Folate biosynthesis - Nilaparvata lugens (brown planthopper)
KEGG pathway nlu00790
Organism: Nilaparvata lugens (brown planthopper) (Eukaryotes > Animals > Insects > other Insecta)
Projected from a reference pathway through KEGG orthologs, so not all of it need apply to this organism.
Class: Metabolism > Metabolism of cofactors and vitamins

Tetrahydrobiopterin biosynthesis, GTP => BH4 (module M00842, complete in this genome):
1) GTP => Formamidopyrimidine nucleoside triphosphate. GTP + H2O <=> Formamidopyrimidine nucleoside triphosphate (R00428, EC 3.5.4.16). Catalysed by GTP cyclohydrolase IA: Pu (111049139).
2) Formamidopyrimidine nucleoside triphosphate => 2,5-Diaminopyrimidine nucleoside triphosphate. Formamidopyrimidine nucleoside triphosphate + H2O <=> 2,5-Diaminopyrimidine nucleoside triphosphate + Formate (R05046, EC 3.5.4.16). Catalysed by GTP cyclohydrolase IA: Pu.
3) 2,5-Diaminopyrimidine nucleoside triphosphate <=> 2,5-Diamino-6-(5'-triphosphoryl-3',4'-trihydroxy-2'-oxopentyl)-amino-4-oxopyrimidine (R05048, EC 3.5.4.16). Catalysed by GTP cyclohydrolase IA: Pu.
4) 2,5-Diamino-6-(5'-triphosphoryl-3',4'-trihydroxy-2'-oxopentyl)-amino-4-oxopyrimidine => 7,8-Dihydroneopterin 3'-triphosphate. 7,8-Dihydroneopterin 3'-triphosphate + H2O <=> 2,5-Diamino-6-(5'-triphosphoryl-3',4'-trihydroxy-2'-oxopentyl)-amino-4-oxopyrimidine (R04639, EC 3.5.4.16). Catalysed by GTP cyclohydrolase IA: Pu.
5) 7,8-Dihydroneopterin 3'-triphosphate => 6-Pyruvoyltetrahydropterin. 7,8-Dihydroneopterin 3'-triphosphate <=> 6-Pyruvoyltetrahydropterin + Triphosphate (R04286, EC 4.2.3.12). Catalysed by 6-pyruvoyltetrahydropterin/6-carboxytetrahydropterin synthase: purple (111058039).
6) 6-Pyruvoyltetrahydropterin => Tetrahydrobiopterin. Tetrahydrobiopterin + 2 NADP+ <=> 6-Pyruvoyltetrahydropterin + 2 NADPH + 2 H+ (R08208, EC 1.1.1.153). Catalysed by sepiapterin reductase: Sptr (111051224).

Molybdenum cofactor biosynthesis, GTP => molybdenum cofactor (module M00880, complete in this genome):
1) GTP => (8S)-3',8-Cyclo-7,8-dihydroguanosine 5'-triphosphate. GTP + S-Adenosyl-L-methionine + Reduced acceptor <=> (8S)-3',8-Cyclo-7,8-dihydroguanosine 5'-triphosphate + 5'-Deoxyadenosine + L-Methionine + Acceptor (R09394, EC 4.1.99.22). Catalysed by GTP 3',8-cyclase / cyclic pyranopterin monophosphate synthase: Mocs1 (111055543).
2) (8S)-3',8-Cyclo-7,8-dihydroguanosine 5'-triphosphate => Precursor Z. (8S)-3',8-Cyclo-7,8-dihydroguanosine 5'-triphosphate + H2O <=> Precursor Z + Diphosphate (R11372, EC 4.6.1.17). Catalysed by GTP 3',8-cyclase / cyclic pyranopterin monophosphate synthase: Mocs1.
3) Precursor Z => Molybdopterin. Precursor Z + 2 Thiocarboxy-[sulfur-carrier protein] <=> Molybdopterin + 2 Sulfur-carrier protein (R09395, EC 2.8.1.12). Catalysed by molybdopterin synthase catalytic subunit: Mocs2B (120350947).
4) Molybdopterin => Adenylated molybdopterin. ATP + Molybdopterin <=> Diphosphate + Adenylated molybdopterin (R09726, EC 2.7.7.75). Catalysed by gephyrin: 111044617.
5) Adenylated molybdopterin => Molybdoenzyme molybdenum cofactor. Adenylated molybdopterin + Molybdate <=> Molybdoenzyme molybdenum cofactor + AMP + H2O (R09735, EC 2.10.1.1). Catalysed by gephyrin: 111044617.

Tetrahydrofolate biosynthesis, GTP => THF (module M00126, partly present):
1) GTP => Formamidopyrimidine nucleoside triphosphate. Reaction R00428 (Pu), as in step 1 of module M00842.
2) Formamidopyrimidine nucleoside triphosphate => 2,5-Diaminopyrimidine nucleoside triphosphate. Reaction R05046 (Pu), as in step 2 of module M00842.
3) 2,5-Diaminopyrimidine nucleoside triphosphate => 2,5-Diamino-6-(5'-triphosphoryl-3',4'-trihydroxy-2'-oxopentyl)-amino-4-oxopyrimidine. Reaction R05048 (Pu), as in step 3 of module M00842.
4) 2,5-Diamino-6-(5'-triphosphoryl-3',4'-trihydroxy-2'-oxopentyl)-amino-4-oxopyrimidine => 7,8-Dihydroneopterin 3'-triphosphate. Reaction R04639 (Pu), as in step 4 of module M00842.
5) 7,8-Dihydroneopterin 3'-triphosphate => Dihydroneopterin phosphate. Reaction R04638. No gene is listed for this step.
6) Dihydroneopterin phosphate => 7,8-Dihydroneopterin. Reaction R04621. No gene is listed for this step.
  Alternative to steps 5-6: 7,8-Dihydroneopterin 3'-triphosphate => 7,8-Dihydroneopterin. 7,8-Dihydroneopterin 3'-triphosphate + 3 H2O <=> 7,8-Dihydroneopterin + 3 Orthophosphate (R04620, EC 3.1.3.1). Catalysed by alkaline phosphatase: 111052817, 111043695, 111054115, 111045581, 111057276, 111058397.
7) 7,8-Dihydroneopterin => 6-(Hydroxymethyl)-7,8-dihydropterin. Reaction R03504. No gene is listed for this step.
8) 6-(Hydroxymethyl)-7,8-dihydropterin => 6-Hydroxymethyl-7,8-dihydropterin diphosphate. Reaction R03503. No gene is listed for this step.
9) From the product of step 7: 6-(Hydroxymethyl)-7,8-dihydropterin => Dihydropteroate. Reaction R03066. No gene is listed for this step.
10) From the product of step 8: 6-Hydroxymethyl-7,8-dihydropterin diphosphate => Dihydropteroate. Reaction R03067. No gene is listed for this step.
11) Dihydropteroate => Dihydrofolate. ATP + Dihydropteroate + L-Glutamate <=> ADP + Orthophosphate + Dihydrofolate (R02237, EC 6.3.2.17). Catalysed by folylpolyglutamate synthase: 111052743.
12) Dihydrofolate <=> Tetrahydrofolate. Tetrahydrofolate + NAD+ <=> Dihydrofolate + NADH + H+ (R00936, EC 1.5.1.3). Catalysed by dihydrofolate reductase: Dhfr (111051898), 111057454. Alternatively: Tetrahydrofolate + NADP+ <=> Dihydrofolate + NADPH + H+ (R00939, EC 1.5.1.3). Catalysed by dihydrofolate reductase: Dhfr, 111057454.

Further reactions:
  7,8-Dihydroneopterin 3'-triphosphate => 6-Carboxy-5,6,7,8-tetrahydropterin. 7,8-Dihydroneopterin 3'-triphosphate + H2O <=> 6-Carboxy-5,6,7,8-tetrahydropterin + Acetaldehyde + Triphosphate (R09959, EC 4.1.2.50). Catalysed by 6-pyruvoyltetrahydropterin/6-carboxytetrahydropterin synthase: purple.
  Dihydrofolate <=> Folate. Dihydrofolate + NAD+ <=> Folate + NADH + H+ (R02235, EC 1.5.1.3). Catalysed by dihydrofolate reductase: Dhfr, 111057454.
  Folate => Tetrahydrofolate. Tetrahydrofolate + 2 NAD+ <=> Folate + 2 NADH + 2 H+ (R00937, EC 1.5.1.3). Catalysed by dihydrofolate reductase: Dhfr, 111057454.
  Tetrahydrofolate <=> THF-L-glutamate. ATP + Tetrahydrofolate + L-Glutamate <=> ADP + Orthophosphate + THF-L-glutamate (R00942, EC 6.3.2.17). Catalysed by folylpolyglutamate synthase: 111052743.
  Folate => Tetrahydrofolate. Tetrahydrofolate + 2 NADP+ <=> Folate + 2 NADPH + 2 H+ (R00940, EC 1.5.1.3). Catalysed by dihydrofolate reductase: Dhfr, 111057454.
  Dihydrofolate <=> Folate. Dihydrofolate + NADP+ <=> Folate + NADPH + H+ (R02236, EC 1.5.1.3). Catalysed by dihydrofolate reductase: Dhfr, 111057454.
  6-Pyruvoyltetrahydropterin => Pyrimidodiazepine. Pyrimidodiazepine + Glutathione disulfide + H2O <=> 6-Pyruvoyltetrahydropterin + 2 Glutathione (R03984, EC 1.5.4.1). Catalysed by pyrimidodiazepine synthase: 111048776.
  6-Pyruvoyltetrahydropterin => 6-Lactoyl-5,6,7,8-tetrahydropterin. 6-Lactoyl-5,6,7,8-tetrahydropterin + NADP+ <=> 6-Pyruvoyltetrahydropterin + NADPH + H+ (R04285, EC 1.1.1.21). Catalysed by aldehyde reductase: 120351145, 111053850.
  6-Lactoyl-5,6,7,8-tetrahydropterin => Tetrahydrobiopterin. Tetrahydrobiopterin + NADP+ <=> 6-Lactoyl-5,6,7,8-tetrahydropterin + NADPH + H+ (R01813, EC 1.1.1.153). Catalysed by sepiapterin reductase: Sptr.
  Tetrahydrobiopterin => 4a-Hydroxytetrahydrobiopterin. L-Phenylalanine + Tetrahydrobiopterin + Oxygen <=> L-Tyrosine + 4a-Hydroxytetrahydrobiopterin (R07211, EC 1.14.16.1). Catalysed by phenylalanine-4-hydroxylase: 120352084, 120356166.
  Dihydrobiopterin <=> Tetrahydrobiopterin. Dihydrobiopterin + NADH + H+ <=> Tetrahydrobiopterin + NAD+ (R01793, EC 1.5.1.34). Catalysed by dihydropteridine reductase: Dhpr (111050728).
  Tetrahydrobiopterin => 4a-Hydroxytetrahydrobiopterin. L-Tyrosine + Tetrahydrobiopterin + Oxygen <=> 3,4-Dihydroxy-L-phenylalanine + 4a-Hydroxytetrahydrobiopterin (R07212, EC 1.14.16.2). Catalysed by tyrosine 3-monooxygenase: ple (111049383).
  Tetrahydrobiopterin => 4a-Hydroxytetrahydrobiopterin. L-Tryptophan + Tetrahydrobiopterin + Oxygen <=> 5-Hydroxy-L-tryptophan + 4a-Hydroxytetrahydrobiopterin (R07213, EC 1.14.16.4). Catalysed by tryptophan 5-monooxygenase: Trhn (111064340).
  Dihydrobiopterin <=> Tetrahydrobiopterin. Dihydrobiopterin + NADPH + H+ <=> Tetrahydrobiopterin + NADP+ (R01794, EC 1.5.1.34). Catalysed by dihydropteridine reductase: Dhpr.
  7,8-Dihydrobiopterin => Tetrahydrobiopterin. Tetrahydrobiopterin + NADP+ <=> 7,8-Dihydrobiopterin + NADPH + H+ (R11765, EC 1.5.1.3). Catalysed by dihydrofolate reductase: Dhfr, 111057454.
  Sepiapterin => 7,8-Dihydrobiopterin. 7,8-Dihydrobiopterin + NADP+ <=> Sepiapterin + NADPH + H+ (R02975, EC 1.1.1.153). Catalysed by sepiapterin reductase: Sptr.
  6-Pyruvoyltetrahydropterin => 6-(1'-Hydroxy-2'-oxopropyl)-tetrahydropterin. 6-(1'-Hydroxy-2'-oxopropyl)-tetrahydropterin + NADP+ <=> 6-Pyruvoyltetrahydropterin + NADPH + H+ (R11763, EC 1.1.1.153). Catalysed by sepiapterin reductase: Sptr.
  6-(1'-Hydroxy-2'-oxopropyl)-tetrahydropterin => Tetrahydrobiopterin. Tetrahydrobiopterin + NADP+ <=> 6-(1'-Hydroxy-2'-oxopropyl)-tetrahydropterin + NADPH + H+ (R11764, EC 1.1.1.21). Catalysed by aldehyde reductase: 120351145, 111053850.
  Molybdoenzyme molybdenum cofactor => Thio-molybdenum cofactor. Molybdoenzyme molybdenum cofactor + L-Cysteine + Reduced acceptor + H+ <=> Thio-molybdenum cofactor + L-Alanine + H2O + Acceptor (R11583, EC 2.8.1.9). Catalysed by molybdenum cofactor sulfurtransferase: mal (111060434).
  THF-polyglutamate <=> THF-polyglutamate. ATP + THF-polyglutamate(n) + L-Glutamate <=> ADP + Orthophosphate + THF-polyglutamate(n+1) (R04241, EC 6.3.2.17). Catalysed by folylpolyglutamate synthase: 111052743.
  THF-polyglutamate => Tetrahydrofolate. THF-polyglutamate + (n-1) H2O <=> Tetrahydrofolate + (n-1) L-Glutamate (R04242, EC 3.4.19.9). Catalysed by gamma-glutamyl hydrolase: 111053256, 111053436, 111058597.

Compounds on the reference map, across all species:
GTP; Tetrahydrofolate; 5-Phospho-alpha-D-ribose 1-diphosphate; 4-Hydroxybenzoate; Chorismate; Glycolaldehyde; Dihydrobiopterin; Tetrahydrobiopterin; Dihydrofolate; Folate; 4-Aminobenzoate; Sepiapterin; Dihydropteroate; 5,6,7,8-Tetrahydromethanopterin; 6-(Hydroxymethyl)-7,8-dihydropterin; 2,5-Diamino-6-(5-phospho-D-ribosylamino)pyrimidin-4(3H)-one; Pyrimidodiazepine; 7,8-Dihydrobiopterin; THF-polyglutamate; 6-Pyruvoyltetrahydropterin; 6-Lactoyl-5,6,7,8-tetrahydropterin; 6-Hydroxymethyl-7,8-dihydropterin diphosphate; 7,8-Dihydroneopterin; 7,8-Dihydroneopterin 3'-triphosphate; Formamidopyrimidine nucleoside triphosphate; 2,5-Diaminopyrimidine nucleoside triphosphate; Molybdopterin; Dihydroneopterin phosphate; Neopterin; 7,8-Dihydromethanopterin; 2,5-Diamino-6-(5'-triphosphoryl-3',4'-trihydroxy-2'-oxopentyl)-amino-4-oxopyrimidine; Biopterin; THF-L-glutamate; 4-Amino-4-deoxychorismate; 4a-Hydroxytetrahydrobiopterin; 7-Cyano-7-carbaguanine; 7-Aminomethyl-7-carbaguanine; Molybdoenzyme molybdenum cofactor; Precursor Z; Tetrahydrosarcinapterin; Adenylated molybdopterin; Guanylyl molybdenum cofactor; 6-Carboxy-5,6,7,8-tetrahydropterin; 7-Carboxy-7-carbaguanine; L-threo-Tetrahydrobiopterin; 4-(beta-D-Ribofuranosyl)aniline 5'-phosphate; N-[(7,8-Dihydropterin-6-yl)methyl]-4-(beta-D-ribofuranosyl)aniline 5'-phosphate; 7,8-Dihydroneopterin 2'-phosphate; 7,8-Dihydroneopterin 2',3'-cyclic phosphate; 5,6,7,8-Tetrahydromonapterin; 7,8-Dihydromonapterin; 7,8-Dihydroxanthopterin; 7,8-Dihydromonapterin 3'-triphosphate; 4-(beta-D-Ribofuranosyl)phenol 5'-phosphate; (8S)-3',8-Cyclo-7,8-dihydroguanosine 5'-triphosphate; Cytidylyl molybdenum cofactor; Thio-molybdenum cofactor; 6-(1'-Hydroxy-2'-oxopropyl)-tetrahydropterin

Modules complete in this genome:
  Tetrahydrobiopterin biosynthesis, GTP => BH4 (M00842)
  Molybdenum cofactor biosynthesis, GTP => molybdenum cofactor (M00880)

Related pathways:
  Purine metabolism; Phenylalanine, tyrosine and tryptophan biosynthesis; One carbon pool by folate
